# RNA polymerase - Leucobacter sp. HNU
KEGG pathway leuc03020
Organism: Leucobacter sp. HNU (Prokaryotes > Bacteria > Actinomycetota > Leucobacter)
Genes are placed on KEGG's reference pathway by orthology. The organism may not use every step.
Only part of this genome's gene assignments is listed here.
Class: Genetic Information Processing > Transcription

## Genes
- rpoZ (AB3K78_04595): DNA-directed RNA polymerase subunit omega [K03060; EC 2.7.7.6]
